Bacterial secretion system - Lysobacter yananisis
KEGG pathway lya03070
Organism: Lysobacter yananisis (Prokaryotes > Bacteria > other Gammaproteobacteria > Lysobacter)
Projected from a reference pathway through KEGG orthologs, so not all of it need apply to this organism.
Class: Environmental Information Processing > Membrane transport

Gram-negative bacteria secrete a wide range of proteins whose functions include biogenesis of organelles, such as pilli and flagella, nutrient acquisition, virulence, and efflux of drugs and other toxins. Six distinct secretion systems have been shown to mediate protein export through the inner and outer membranes of Gram-negative bacteria. These pathways are highly conserved throughout the Gram-negative bacterial species. In Gram-positive bacteria, secreted proteins are commonly translocated across the single membrane by the Sec pathway or the two-arginine (Tat) pathway.

## Genes
* RDV84_02505: TolC family outer membrane protein [K12340]
* sctJ (RDV84_07910): type III secretion inner membrane ring lipoprotein SctJ [K03222]
* RDV84_07855: EscR/YscR/HrcR family type III secretion system export apparatus protein [K03226]
* sctS (RDV84_07850): type III secretion system export apparatus subunit SctS [K03227]
* sctT (RDV84_07845): type III secretion system export apparatus subunit SctT [K03228]
* sctU (RDV84_07840): type III secretion system export apparatus subunit SctU [K03229]
* RDV84_07890: flagellar biosynthesis protein FlhA [K03230]
* RDV84_07925: FliI/YscN family ATPase [K03224; EC 7.4.2.8]
* sctQ (RDV84_07860): type III secretion system cytoplasmic ring protein SctQ [K03225]
* RDV84_07920: FliH/SctL family protein [K03223]
* gspD (RDV84_12120): type II secretion system secretin GspD [K02453]
* RDV84_12075: type II secretion system F family protein [K02455]
* gspG (RDV84_12080): type II secretion system major pseudopilin GspG [K02456]
* RDV84_15330: type II secretion system protein GspG [K02456]
* RDV84_12085: GspH/FimT family pseudopilin [K02457]
* RDV84_12090: prepilin-type N-terminal cleavage/methylation domain-containing protein [K02458]
* RDV84_12095: prepilin-type N-terminal cleavage/methylation domain-containing protein [K02459]
* RDV84_12100: type II secretion system protein GspK [K02460]
* RDV84_12105: PilN domain-containing protein [K02461]
* gspM (RDV84_12110): type II secretion system protein GspM [K02462]
* gspE (RDV84_12065): type II secretion system ATPase GspE [K02454; EC 7.4.2.8]
* secD (RDV84_15190): protein translocase subunit SecD [K03072]
* secF (RDV84_15195): protein translocase subunit SecF [K03074]
* secE (RDV84_13920): preprotein translocase subunit SecE [K03073]
* secG (RDV84_21405): preprotein translocase subunit SecG [K03075]
* secY (RDV84_14085): preprotein translocase subunit SecY [K03076]
* yajC (RDV84_15185): preprotein translocase subunit YajC [K03210]
* yidC (RDV84_06870): membrane protein insertase YidC [K03217]
* secA (RDV84_12375): preprotein translocase subunit SecA [K03070; EC 7.4.2.8]
* ftsY (RDV84_15090): signal recognition particle-docking protein FtsY [K03110]
* secB (RDV84_08250): protein-export chaperone SecB [K03071]
* ffh (RDV84_16345): signal recognition particle protein [K03106; EC 3.6.5.4]
* tatA (RDV84_05910): Sec-independent protein translocase subunit TatA [K03116]
* tatB (RDV84_05905): Sec-independent protein translocase protein TatB [K03117]
* tatC (RDV84_05900): twin-arginine translocase subunit TatC [K03118]
* RDV84_18330: lytic transglycosylase domain-containing protein [K03194]
* RDV84_18335: TrbC/VirB2 family protein [K03197]
* RDV84_18340: VirB3 family type IV secretion system protein [K03198]
* RDV84_24465: hypothetical protein [K03200]
* RDV84_18315: TrbG/VirB9 family P-type conjugative transfer protein [K03204]
* RDV84_18360: type IV secretion system protein [K03201]
* RDV84_21830: type IV secretion system protein [K03201]
* RDV84_21850: type IV secretion system protein [K03201]
* RDV84_24470: type IV secretion system protein [K03201]
* RDV84_18310: type IV secretion system protein [K03203]
* RDV84_18320: TrbI/VirB10 family protein [K03195]
* RDV84_18345: VirB4 family type IV secretion/conjugal transfer ATPase [K03199; EC 7.4.2.8]
* virB11 (RDV84_18325): P-type DNA transfer ATPase VirB11 [K03196; EC 7.4.2.8]
* RDV84_18425: type IV secretory system conjugative DNA transfer family protein [K03205; EC 7.4.2.8]
* RDV84_04140: type VI secretion system Vgr family protein [K11904]
* tssI (RDV84_04200): type VI secretion system tip protein TssI/VgrG [K11904]
* tssI (RDV84_06445): type VI secretion system tip protein TssI/VgrG [K11904]
* tssI (RDV84_19480): type VI secretion system tip protein TssI/VgrG [K11904]
* RDV84_04105: type VI secretion system tube protein Hcp [K11903]
* RDV84_19515: type VI secretion system tube protein Hcp [K11903]
* tssJ (RDV84_04125): type VI secretion system lipoprotein TssJ [K11906]
* tssM (RDV84_04215): type VI secretion system membrane subunit TssM [K11891]
* tssM (RDV84_19455): type VI secretion system membrane subunit TssM [K11891]
* icmH (RDV84_04135): type IVB secretion system protein IcmH/DotU [K11892]
* tssL (RDV84_19460): type VI secretion system protein TssL, long form [K11892]
* tssH (RDV84_04085): type VI secretion system ATPase TssH [K11907]
* tssH (RDV84_19490): type VI secretion system ATPase TssH [K11907]
* RDV84_15460: bifunctional serine/threonine-protein kinase/formylglycine-generating enzyme family protein
